Clusters of the STRING functional association network
Organism: Pseudonocardia autotrophica
Each line gives the genes, then the name.

OSY42946.1 (Hypothetical protein); smc_1 (Chromosome partition protein Smc); OSY42948.1 (Hypothetical protein); OSY42949.1 (Hypothetical protein); OSY42950.1 (Hypothetical protein); OSY42951.1 (Hypothetical protein); OSY42952.1 (Hypothetical protein); OSY42953.1 (Hypothetical protein); OSY42954.1 (Hypothetical protein); OSY42955.1 (Hypothetical protein); OSY42956.1 (Hypothetical protein); OSY42957.1 (Phage capsid family protein); OSY42958.1 (Caudovirus prohead protease); OSY42959.1 (Phage portal protein); OSY42960.1 (Hypothetical protein); OSY42961.1 (Phage Terminase); OSY42962.1 (Hypothetical protein) -> Mostly uncharacterized, incl. Homing endonuclease, and Host cell cytoplasm
OSY42946.1 (Hypothetical protein); smc_1 (Chromosome partition protein Smc); OSY42948.1 (Hypothetical protein); OSY42949.1 (Hypothetical protein); OSY42950.1 (Hypothetical protein); OSY42951.1 (Hypothetical protein); OSY42952.1 (Hypothetical protein); OSY42953.1 (Hypothetical protein); OSY42954.1 (Hypothetical protein); OSY42955.1 (Hypothetical protein); OSY42956.1 (Hypothetical protein) -> Mostly uncharacterized, incl. Metallopeptidase activity
OSY42949.1 (Hypothetical protein); OSY42950.1 (Hypothetical protein); OSY42951.1 (Hypothetical protein); OSY42952.1 (Hypothetical protein); OSY42954.1 (Hypothetical protein); OSY42955.1 (Hypothetical protein) -> Uncharacterized
OSY42957.1 (Phage capsid family protein); OSY42958.1 (Caudovirus prohead protease); OSY42959.1 (Phage portal protein); OSY42960.1 (Hypothetical protein); OSY42961.1 (Phage Terminase); OSY42962.1 (Hypothetical protein) -> Mixed, incl. Homing endonuclease, and Host cell cytoplasm
mepH_1 (Murein DD-endopeptidase MepH precursor); OSY42939.1 (Glycosyl hydrolases family 16); OSY42940.1 (Sortase family protein); OSY42941.1 (Hypothetical protein); OSY42942.1 (Hypothetical protein); OSY42943.1 (Hypothetical protein); OSY42944.1 (Hypothetical protein); OSY42945.1 (Hypothetical protein) -> Mixed, incl. Cell adhesion, and Excalibur calcium-binding domain
flhA (S-(hydroxymethyl)glutathione dehydrogenase); ald_2 (3-succinoylsemialdehyde-pyridine dehydrogenase); qedA (Quinoprotein ethanol dehydrogenase precursor); adhT_2 (Alcohol dehydrogenase); adhD_3 (Putative alcohol dehydrogenase D); linB (Haloalkane dehalogenase) -> Naphthalene degradation, and Beta-propeller repeat
OSY42926.1 (Hypothetical protein); OSY42927.1 (Hypothetical protein); OSY42928.1 (Hypothetical protein); OSY42929.1 (Hypothetical protein); OSY42930.1 (Hypothetical protein) -> Uncharacterized
OSY43559.1 (Transglycosylase SLT domain protein); OSY43560.1 (Hypothetical protein); OSY43561.1 (Hypothetical protein); OSY43562.1 (Hypothetical protein); OSY43563.1 (Hypothetical protein) -> Mixed, incl. Lysozyme-like domain superfamily
OSY42933.1 (Hypothetical protein); OSY42934.1 (Hypothetical protein); OSY42935.1 (Hypothetical protein); OSY42936.1 (Hypothetical protein); OSY42937.1 (Hypothetical protein) -> Mixed, incl. Hedgehog signalling/DD-peptidase zinc-binding domain superfamily
OSY39211.1 (Hypothetical protein); OSY39212.1 (Putative inner membrane protein); OSY39213.1 (Hypothetical protein); OSY39214.1 (Hypothetical protein); OSY39215.1 (Hypothetical protein) -> Twin-arginine translocation pathway, signal sequence, and Signal
OSY35184.1 (Hypothetical protein); OSY35185.1 (Hypothetical protein); OSY35186.1 (Hypothetical protein); OSY35187.1 (Hypothetical protein); OSY35188.1 (Hypothetical protein) -> Protein of unknown function DUF3558, and PE family
OSY36019.1 (Hypothetical protein); OSY36020.1 (Hypothetical protein); OSY36021.1 (Hypothetical protein); OSY36024.1 (Hypothetical protein); OSY36025.1 (Hypothetical protein); OSY36026.1 (Hypothetical protein); OSY36027.1 (Hypothetical protein) -> Uncharacterized
OSY41023.1 (Hypothetical protein); OSY41024.1 (Hypothetical protein); OSY41025.1 (Hypothetical protein); OSY41026.1 (Hypothetical protein); OSY41027.1 (Hypothetical protein); OSY41028.1 (Hypothetical protein) -> Uncharacterized
OSY42965.1 (Hypothetical protein); OSY42966.1 (Hypothetical protein); OSY42967.1 (Hypothetical protein); OSY42968.1 (Hypothetical protein); OSY42969.1 (Hypothetical protein); OSY42970.1 (Hypothetical protein); OSY42971.1 (Hypothetical protein); OSY42972.1 (Hypothetical protein); OSY42973.1 (Hypothetical protein); OSY42974.1 (Hypothetical protein); OSY42975.1 (Hypothetical protein); OSY42976.1 (Hypothetical protein) -> Mostly uncharacterized, incl. Putative DNA-binding domain superfamily
OSY42967.1 (Hypothetical protein); OSY42968.1 (Hypothetical protein); OSY42969.1 (Hypothetical protein); OSY42970.1 (Hypothetical protein); OSY42971.1 (Hypothetical protein) -> Mixed, incl. Putative DNA-binding domain superfamily
ppsC_1 (Phthiocerol synthesis polyketide synthase type I PpsC); prpC2 (2-methylcitrate synthase 2); bbsF_3 (Succinyl-CoA:(R)-benzylsuccinate CoA-transferase subunit BbsF); pcaR_1 (Pca regulon regulatory protein); triA (Melamine deaminase) -> Mixed, incl. Citrate synthase, and Amidohydrolase family
OSY42972.1 (Hypothetical protein); OSY42973.1 (Hypothetical protein); OSY42974.1 (Hypothetical protein); OSY42975.1 (Hypothetical protein); OSY42976.1 (Hypothetical protein) -> Uncharacterized
OSY35686.1 (Hypothetical protein); OSY35687.1 (Divergent AAA domain protein); OSY35688.1 (Hypothetical protein); OSY35689.1 (Hypothetical protein); OSY35690.1 (Hypothetical protein); OSY35691.1 (Hypothetical protein) -> Mostly uncharacterized, incl. NAD+ nucleosidase activity
nit (Nitrilase); proC (Pyrroline-5-carboxylate reductase); arcC1 (Carbamate kinase 1); OSY43649.1 (Carbamoyl phosphate synthase-like protein); pepN (Aminopeptidase N); ybdK_1 (Carboxylate-amine ligase YbdK); putP_1 (Sodium/proline symporter); rocA (1-pyrroline-5-carboxylate dehydrogenase); proA_1 (Gamma-glutamyl phosphate reductase); arcC2 (Carbamate kinase 2); glnA_1 (Glutamine synthetase); glsA2_1 (Glutaminase 2); glsA2_2 (Glutaminase 2); amt_1 (Ammonia channel); glnB (Nitrogen regulatory protein P-II); glnD (Bifunctional uridylyltransferase/uridylyl-removing enzyme); gdhA (NADP-specific glutamate dehydrogenase); glmS_1 (Glutamine--fructose-6-phosphate aminotransferase [isomerizing]); gltB_1 (Glutamate synthase [NADPH] small chain); gltB_2 (Glutamate synthase [NADPH] large chain); proB (Glutamate 5-kinase); amdA_4 (Acetamidase); ywrD (Putative gamma-glutamyltransferase YwrD); amt_2 (Ammonia channel); gluD (NAD-specific glutamate dehydrogenase); glnT_1 (Glutamine synthetase 3); glnT_2 (Glutamine synthetase 3); nodM (Glutamine--fructose-6-phosphate aminotransferase [isomerizing]); OSY37729.1 (GXGXG motif protein); gltA_3 (Glutamate synthase [NADPH] large chain); pepA (Cytosol aminopeptidase); glnA_2 (Glutamine synthetase); fprA_3 (NADPH-ferredoxin reductase FprA); glnE (Glutamate-ammonia-ligase adenylyltransferase); glnA_3 (Putative glutamine synthetase 2); murI (Glutamate racemase); gdh (NAD-specific glutamate dehydrogenase); glsA (Glutaminase); gltA_4 (Glutamate synthase [NADPH] large chain); ldh_2 (Leucine dehydrogenase); fprA_4 (NADPH-ferredoxin reductase FprA) -> Glutamine family amino acid metabolic process, and Glu/Leu/Phe/Val dehydrogenase, dimerisation domain
nit (Nitrilase); proC (Pyrroline-5-carboxylate reductase); arcC1 (Carbamate kinase 1); OSY43649.1 (Carbamoyl phosphate synthase-like protein); putP_1 (Sodium/proline symporter); rocA (1-pyrroline-5-carboxylate dehydrogenase); proA_1 (Gamma-glutamyl phosphate reductase); arcC2 (Carbamate kinase 2); glnA_1 (Glutamine synthetase); glsA2_1 (Glutaminase 2); glsA2_2 (Glutaminase 2); gdhA (NADP-specific glutamate dehydrogenase); glmS_1 (Glutamine--fructose-6-phosphate aminotransferase [isomerizing]); gltB_1 (Glutamate synthase [NADPH] small chain); gltB_2 (Glutamate synthase [NADPH] large chain); proB (Glutamate 5-kinase); amdA_4 (Acetamidase); gluD (NAD-specific glutamate dehydrogenase); glnT_1 (Glutamine synthetase 3); glnT_2 (Glutamine synthetase 3); nodM (Glutamine--fructose-6-phosphate aminotransferase [isomerizing]); OSY37729.1 (GXGXG motif protein); gltA_3 (Glutamate synthase [NADPH] large chain); glnA_2 (Glutamine synthetase); fprA_3 (NADPH-ferredoxin reductase FprA); glnA_3 (Putative glutamine synthetase 2); murI (Glutamate racemase); gdh (NAD-specific glutamate dehydrogenase); glsA (Glutaminase); gltA_4 (Glutamate synthase [NADPH] large chain); ldh_2 (Leucine dehydrogenase); fprA_4 (NADPH-ferredoxin reductase FprA) -> Mixed, incl. Nitrogen metabolism, and Proline metabolic process
nit (Nitrilase); arcC1 (Carbamate kinase 1); OSY43649.1 (Carbamoyl phosphate synthase-like protein); arcC2 (Carbamate kinase 2); glnA_1 (Glutamine synthetase); glsA2_1 (Glutaminase 2); glsA2_2 (Glutaminase 2); gdhA (NADP-specific glutamate dehydrogenase); glmS_1 (Glutamine--fructose-6-phosphate aminotransferase [isomerizing]); gltB_1 (Glutamate synthase [NADPH] small chain); gltB_2 (Glutamate synthase [NADPH] large chain); amdA_4 (Acetamidase); gluD (NAD-specific glutamate dehydrogenase); glnT_1 (Glutamine synthetase 3); glnT_2 (Glutamine synthetase 3); nodM (Glutamine--fructose-6-phosphate aminotransferase [isomerizing]); OSY37729.1 (GXGXG motif protein); gltA_3 (Glutamate synthase [NADPH] large chain); glnA_2 (Glutamine synthetase); fprA_3 (NADPH-ferredoxin reductase FprA); glnA_3 (Putative glutamine synthetase 2); murI (Glutamate racemase); gdh (NAD-specific glutamate dehydrogenase); glsA (Glutaminase); gltA_4 (Glutamate synthase [NADPH] large chain); ldh_2 (Leucine dehydrogenase); fprA_4 (NADPH-ferredoxin reductase FprA) -> Nitrogen metabolism, and Glutaminase
nit (Nitrilase); arcC1 (Carbamate kinase 1); arcC2 (Carbamate kinase 2); glnA_1 (Glutamine synthetase); glsA2_1 (Glutaminase 2); glsA2_2 (Glutaminase 2); gdhA (NADP-specific glutamate dehydrogenase); gltB_1 (Glutamate synthase [NADPH] small chain); amdA_4 (Acetamidase); gluD (NAD-specific glutamate dehydrogenase); glnT_1 (Glutamine synthetase 3); glnT_2 (Glutamine synthetase 3); glnA_2 (Glutamine synthetase); murI (Glutamate racemase); gdh (NAD-specific glutamate dehydrogenase); glsA (Glutaminase) -> Nitrogen metabolism, and Glutaminase
glnA_1 (Glutamine synthetase); gdhA (NADP-specific glutamate dehydrogenase); gltB_1 (Glutamate synthase [NADPH] small chain); glnA_2 (Glutamine synthetase); gdh (NAD-specific glutamate dehydrogenase) -> Glutamate dehydrogenase [NAD(P)+] activity, and Ammonia ligase activity
glsA2_1 (Glutaminase 2); glsA2_2 (Glutaminase 2); gluD (NAD-specific glutamate dehydrogenase); murI (Glutamate racemase); glsA (Glutaminase) -> D-Glutamine and D-glutamate metabolism
gltB_2 (Glutamate synthase [NADPH] large chain); nodM (Glutamine--fructose-6-phosphate aminotransferase [isomerizing]); OSY37729.1 (GXGXG motif protein); gltA_3 (Glutamate synthase [NADPH] large chain); gltA_4 (Glutamate synthase [NADPH] large chain); ldh_2 (Leucine dehydrogenase); fprA_4 (NADPH-ferredoxin reductase FprA) -> Mixed, incl. GXGXG motif, and Valine catabolic process
proC (Pyrroline-5-carboxylate reductase); putP_1 (Sodium/proline symporter); rocA (1-pyrroline-5-carboxylate dehydrogenase); proA_1 (Gamma-glutamyl phosphate reductase); proB (Glutamate 5-kinase) -> Proline metabolic process
amt_1 (Ammonia channel); glnB (Nitrogen regulatory protein P-II); glnD (Bifunctional uridylyltransferase/uridylyl-removing enzyme); amt_2 (Ammonia channel); glnE (Glutamate-ammonia-ligase adenylyltransferase) -> Ammonia transport, and GlnD PII-uridylyltransferase
icl (Isocitrate lyase); dhaT_2 (1,3-propanediol dehydrogenase); glpC_1 (Anaerobic glycerol-3-phosphate dehydrogenase subunit C); OSY44213.1 (Patatin-like phospholipase); OSY44214.1 (Bacterial regulatory proteins, tetR family); lutC (Lactate utilization protein C); lutB (Lactate utilization protein B); lutA_1 (Lactate utilization protein A); OSY42322.1 (Putative FAD-linked oxidoreductase); katA (Catalase); Dld (Putative FAD-linked oxidoreductase); OSY38889.1 (Putative FAD-linked oxidoreductase); OSY38495.1 (Putative FAD-linked oxidoreductase); OSY38390.1 (Putative FAD-linked oxidoreductase); kdgR_9 (Transcriptional regulator KdgR); OSY37862.1 (Hypothetical protein); glpC_2 (Anaerobic glycerol-3-phosphate dehydrogenase subunit C); OSY37865.1 (Ureidoglycolate lyase); lutP_1 (L-lactate permease); lutP_2 (L-lactate permease); lutA_2 (Lactate utilization protein A); OSY36165.1 (Putative FAD-linked oxidoreductase); GlcD (Putative FAD-linked oxidoreductase); glcB (Malate synthase G); gph_2 (Phosphoglycolate phosphatase); gph_3 (Phosphoglycolate phosphatase); OSY34498.1 (5'-nucleotidase) -> Mixed, incl. FAD-linked oxidase-like, C-terminal, and LUD domain
icl (Isocitrate lyase); lutC (Lactate utilization protein C); lutB (Lactate utilization protein B); lutA_1 (Lactate utilization protein A); OSY42322.1 (Putative FAD-linked oxidoreductase); katA (Catalase); Dld (Putative FAD-linked oxidoreductase); OSY38889.1 (Putative FAD-linked oxidoreductase); OSY38495.1 (Putative FAD-linked oxidoreductase); OSY38390.1 (Putative FAD-linked oxidoreductase); lutP_1 (L-lactate permease); lutP_2 (L-lactate permease); lutA_2 (Lactate utilization protein A); OSY36165.1 (Putative FAD-linked oxidoreductase); GlcD (Putative FAD-linked oxidoreductase); glcB (Malate synthase G); gph_2 (Phosphoglycolate phosphatase); gph_3 (Phosphoglycolate phosphatase); OSY34498.1 (5'-nucleotidase) -> Mixed, incl. FAD-linked oxidase-like, C-terminal, and LUD domain
icl (Isocitrate lyase); katA (Catalase); Dld (Putative FAD-linked oxidoreductase); OSY38889.1 (Putative FAD-linked oxidoreductase); OSY38495.1 (Putative FAD-linked oxidoreductase); lutA_2 (Lactate utilization protein A); OSY36165.1 (Putative FAD-linked oxidoreductase); GlcD (Putative FAD-linked oxidoreductase); glcB (Malate synthase G); gph_2 (Phosphoglycolate phosphatase); gph_3 (Phosphoglycolate phosphatase); OSY34498.1 (5'-nucleotidase) -> Mixed, incl. Lactate oxidation, and Glyoxylate cycle
icl (Isocitrate lyase); lutA_2 (Lactate utilization protein A); OSY36165.1 (Putative FAD-linked oxidoreductase); GlcD (Putative FAD-linked oxidoreductase); glcB (Malate synthase G) -> Glyoxylate cycle, and Lactate oxidation
Dld (Putative FAD-linked oxidoreductase); OSY38495.1 (Putative FAD-linked oxidoreductase); gph_2 (Phosphoglycolate phosphatase); gph_3 (Phosphoglycolate phosphatase); OSY34498.1 (5'-nucleotidase) -> Lactate oxidation, and Haloacid dehalogenase-like hydrolase
lutC (Lactate utilization protein C); lutB (Lactate utilization protein B); lutA_1 (Lactate utilization protein A); OSY38390.1 (Putative FAD-linked oxidoreductase); lutP_1 (L-lactate permease); lutP_2 (L-lactate permease) -> LUD domain, and Lactate transport
echA8_7 (Putative enoyl-CoA hydratase echA8); flK (Fluoroacetyl-CoA thioesterase); lcfB_17 (Long-chain-fatty-acid--CoA ligase); yhjE_9 (Inner membrane metabolite transport protein YhjE); OSY38223.1 (Putative PhzA/B-like protein); OSY38224.1 (DNA-binding transcriptional repressor AcrR) -> Mixed, incl. SnoaL-like domain, and Thioesterase domain
OSY42149.1 (Hypothetical protein); OSY42150.1 (Hypothetical protein); OSY40712.1 (Glyoxalase/Bleomycin resistance protein/Dioxygenase superfamily protei); OSY39296.1 (Glyoxalase-like domain protein); lvr_1 (Levodione reductase); argE_2 (Acetylornithine deacetylase); fabG_21 (3-oxoacyl-[acyl-carrier-protein] reductase FabG); ytnP (Putative quorum-quenching lactonase YtnP); OSY38211.1 (Carbon monoxide dehydrogenase subunit G (CoxG)); dapE_3 (Succinyl-diaminopimelate desuccinylase); OSY34865.1 (Glyoxalase-like domain protein) -> Mixed, incl. Peptidase M20, dimerisation domain, and Bleomycin resistance protein
OSY39296.1 (Glyoxalase-like domain protein); lvr_1 (Levodione reductase); argE_2 (Acetylornithine deacetylase); fabG_21 (3-oxoacyl-[acyl-carrier-protein] reductase FabG); ytnP (Putative quorum-quenching lactonase YtnP); OSY38211.1 (Carbon monoxide dehydrogenase subunit G (CoxG)) -> Mixed, incl. Peptidase family M20/M25/M40, and Carbon monoxide dehydrogenase subunit G
OSY43146.1 (Hypothetical protein); OSY43335.1 (Lipid-transfer protein); whiB3 (Putative transcriptional regulator WhiB3); betA_4 (Oxygen-dependent choline dehydrogenase); OSY36337.1 (Hypothetical protein) -> Mixed, incl. NPCBM-associated, NEW3 domain of alpha-galactosidase, and Glucose-methanol-choline oxidoreductase
OSY43913.1 (Nitrile hydratase beta subunit); OSY43914.1 (Cobalt-containing nitrile hydratase subunit alpha); nthB_1 (Nitrile hydratase subunit beta); amdA_1 (Enantioselective amidase); nylA_1 (6-aminohexanoate-cyclic-dimer hydrolase); gatC (Aspartyl/glutamyl-tRNA(Asn/Gln) amidotransferase subunit C); gatA_1 (Glutamyl-tRNA(Gln) amidotransferase subunit A); gatB (Aspartyl/glutamyl-tRNA(Asn/Gln) amidotransferase subunit B); OSY43107.1 (OsmC-like protein); OSY43144.1 (Phenylacetate-coenzyme A ligase); OSY43331.1 (Phenylacetate-coenzyme A ligase); kstR2_12 (HTH-type transcriptional repressor KstR2); paaG_3 (1,2-epoxyphenylacetyl-CoA isomerase); paaZ_3 (Bifunctional protein PaaZ); paaK_1 (Phenylacetate-coenzyme A ligase); OSY39714.1 (Amidohydrolase); yjmD (Putative zinc-type alcohol dehydrogenase-like protein YjmD); fabG_17 (3-oxoacyl-[acyl-carrier-protein] reductase FabG); ydaD (General stress protein 39); OSY39718.1 (Hypothetical protein); OSY39719.1 (Hypothetical protein); paaK_2 (Phenylacetate-coenzyme A ligase); AdhD_4 (NDMA-dependent alcohol dehydrogenase); SsuD_3 (Phthiodiolone/phenolphthiodiolone dimycocerosates ketoreductase); betB_2 (NAD/NADP-dependent betaine aldehyde dehydrogenase); AdhD_5 (NDMA-dependent alcohol dehydrogenase); OSY39041.1 (Hypothetical protein); OSY39042.1 (Hypothetical protein); paaE (1,2-phenylacetyl-CoA epoxidase, subunit E); paaD (Putative 1,2-phenylacetyl-CoA epoxidase, subunit D); paaC (1,2-phenylacetyl-CoA epoxidase, subunit C); paaB (1,2-phenylacetyl-CoA epoxidase, subunit B); paaA (1,2-phenylacetyl-CoA epoxidase, subunit A); gatA_2 (Glutamyl-tRNA(Gln) amidotransferase subunit A); aam_4 (Acylamidase); nylA_2 (6-aminohexanoate-cyclic-dimer hydrolase); lcfB_18 (Long-chain-fatty-acid--CoA ligase); paaI (Acyl-coenzyme A thioesterase PaaI); OSY36879.1 (Hypothetical protein); safD_2 (Sulfoacetaldehyde dehydrogenase); OSY36550.1 (acyl-CoA thioesterase YbgC); OSY36552.1 (Amidase); htpX (Hypothetical protein); OSY35888.1 (Hypothetical protein); nylA_3 (6-aminohexanoate-cyclic-dimer hydrolase); catI (3-oxoadipate CoA-transferase subunit A); gctB (Glutaconate CoA-transferase subunit B); nthB_2 (Nitrile hydratase subunit beta); nthA (Nitrile hydratase subunit alpha); amdA_5 (Amidase); gatA_3 (Glutamyl-tRNA(Gln) amidotransferase subunit A) -> Mixed, incl. Styrene degradation, and Phenylalanine metabolism
OSY43913.1 (Nitrile hydratase beta subunit); OSY43914.1 (Cobalt-containing nitrile hydratase subunit alpha); nthB_1 (Nitrile hydratase subunit beta); amdA_1 (Enantioselective amidase); nylA_1 (6-aminohexanoate-cyclic-dimer hydrolase); gatC (Aspartyl/glutamyl-tRNA(Asn/Gln) amidotransferase subunit C); gatA_1 (Glutamyl-tRNA(Gln) amidotransferase subunit A); gatB (Aspartyl/glutamyl-tRNA(Asn/Gln) amidotransferase subunit B); OSY43107.1 (OsmC-like protein); OSY43144.1 (Phenylacetate-coenzyme A ligase); OSY43331.1 (Phenylacetate-coenzyme A ligase); kstR2_12 (HTH-type transcriptional repressor KstR2); paaG_3 (1,2-epoxyphenylacetyl-CoA isomerase); paaZ_3 (Bifunctional protein PaaZ); paaK_1 (Phenylacetate-coenzyme A ligase); paaK_2 (Phenylacetate-coenzyme A ligase); OSY39041.1 (Hypothetical protein); OSY39042.1 (Hypothetical protein); paaE (1,2-phenylacetyl-CoA epoxidase, subunit E); paaD (Putative 1,2-phenylacetyl-CoA epoxidase, subunit D); paaC (1,2-phenylacetyl-CoA epoxidase, subunit C); paaB (1,2-phenylacetyl-CoA epoxidase, subunit B); paaA (1,2-phenylacetyl-CoA epoxidase, subunit A); gatA_2 (Glutamyl-tRNA(Gln) amidotransferase subunit A); aam_4 (Acylamidase); nylA_2 (6-aminohexanoate-cyclic-dimer hydrolase); lcfB_18 (Long-chain-fatty-acid--CoA ligase); paaI (Acyl-coenzyme A thioesterase PaaI); OSY36550.1 (acyl-CoA thioesterase YbgC); OSY36552.1 (Amidase); htpX (Hypothetical protein); OSY35888.1 (Hypothetical protein); nylA_3 (6-aminohexanoate-cyclic-dimer hydrolase); catI (3-oxoadipate CoA-transferase subunit A); gctB (Glutaconate CoA-transferase subunit B); nthB_2 (Nitrile hydratase subunit beta); nthA (Nitrile hydratase subunit alpha); amdA_5 (Amidase); gatA_3 (Glutamyl-tRNA(Gln) amidotransferase subunit A) -> Styrene degradation, and Phenylalanine metabolism
OSY43913.1 (Nitrile hydratase beta subunit); OSY43914.1 (Cobalt-containing nitrile hydratase subunit alpha); nthB_1 (Nitrile hydratase subunit beta); amdA_1 (Enantioselective amidase); nylA_1 (6-aminohexanoate-cyclic-dimer hydrolase); gatC (Aspartyl/glutamyl-tRNA(Asn/Gln) amidotransferase subunit C); gatA_1 (Glutamyl-tRNA(Gln) amidotransferase subunit A); gatB (Aspartyl/glutamyl-tRNA(Asn/Gln) amidotransferase subunit B); OSY43107.1 (OsmC-like protein); gatA_2 (Glutamyl-tRNA(Gln) amidotransferase subunit A); aam_4 (Acylamidase); nylA_2 (6-aminohexanoate-cyclic-dimer hydrolase); lcfB_18 (Long-chain-fatty-acid--CoA ligase); OSY36550.1 (acyl-CoA thioesterase YbgC); OSY36552.1 (Amidase); htpX (Hypothetical protein); OSY35888.1 (Hypothetical protein); nylA_3 (6-aminohexanoate-cyclic-dimer hydrolase); catI (3-oxoadipate CoA-transferase subunit A); gctB (Glutaconate CoA-transferase subunit B); nthB_2 (Nitrile hydratase subunit beta); nthA (Nitrile hydratase subunit alpha); amdA_5 (Amidase); gatA_3 (Glutamyl-tRNA(Gln) amidotransferase subunit A) -> Styrene degradation, and glutaminyl-tRNA synthase (glutamine-hydrolyzing) activity
